A KEGG organism pathway
Organism: Leucoraja erinaceus (little skate) (Eukaryotes > Animals > other Vertebrates > Cartilaginous fishes)
Projected from a reference pathway through KEGG orthologs, so not all of it need apply to this organism.

## Genes
  pold1 (129713982): LOW QUALITY PROTEIN: DNA polymerase delta catalytic subunit [K02327; EC 2.7.7.7]
  129713175: DNA polymerase delta subunit 2-like isoform X1 [K02328]
  ssbp1 (129710255): single-stranded DNA-binding protein, mitochondrial [K03111]
  pold3 (129694736): DNA polymerase delta subunit 3 isoform X1 [K03504]
  pcna (129713263): proliferating cell nuclear antigen [K04802]
  rpa1 (129710563): replication protein A 70 kDa DNA-binding subunit isoform X1 [K07466]
  mlh1 (129696090): DNA mismatch repair protein Mlh1 [K08734]
  msh2 (129699633): DNA mismatch repair protein Msh2 [K08735]
  msh3 (129693680): DNA mismatch repair protein Msh3 [K08736]
  msh6 (129699630): DNA mismatch repair protein Msh6 [K08737]
  mlh3 (129700099): DNA mismatch repair protein Mlh3 isoform X1 [K08739]
  rpa2 (129709891): replication protein A 32 kDa subunit [K10739]
  rpa3 (129713228): replication protein A 14 kDa subunit [K10740]
  exo1 (129699816): exonuclease 1 isoform X1 [K10746; EC 3.1.-.-]
  lig1 (129700612): LOW QUALITY PROTEIN: DNA ligase 1 [K10747; EC 6.5.1.1, 6.5.1.6, 6.5.1.7]
  rfc1 (129698405): replication factor C subunit 1 [K10754]
  rfc4 (129703294): replication factor C subunit 4 isoform X1 [K10755]
  rfc2 (129710688): replication factor C subunit 2 [K10755]
  rfc3 (129698024): replication factor C subunit 3 [K10756]
  rfc5 (129709308): replication factor C subunit 5 [K10756]
  pms2 (129706931): mismatch repair endonuclease PMS2 isoform X1 [K10858]

The pathway described above: Mismatch repair - Leucoraja erinaceus (little skate)
KEGG pathway leri03430
Class: Genetic Information Processing > Replication and repair

DNA mismatch repair (MMR) is a highly conserved biological pathway that plays a key role in maintaining genomic stability. MMR corrects DNA mismatches generated during DNA replication, thereby preventing mutations from becoming permanent in dividing cells. MMR also suppresses homologous recombination and was recently shown to play a role in DNA damage signaling. Defects in MMR are associated with genome-wide instability, predisposition to certain types of cancer including HNPCC, resistance to certain chemotherapeutic agents, and abnormalities in meiosis and sterility in mammalian systems. The Escherichia coli MMR pathway has been extensively studied and is well characterized. In E. coli, the mismatch-activated MutS-MutL-ATP complex licenses MutH to incise the nearest unmethylated GATC sequence. UvrD and an exonuclease generate a gap. This gap is filled by pol III and DNA ligase. The GATC sites are then methylated by Dam. Several human MMR proteins have been identified based on their homology to E. coli MMR proteins. These include human homologs of MutS and MutL. Although E. coli MutS and MutL proteins are homodimers, human MutS and MutL homologs are heterodimers. The role of hemimethylated dGATC sites as a signal for strand discrimination is not conserved from E. coli to human. Human MMR is presumed to be nick-directed in vivo, and is thought to discriminate daughter and template strands using a strand-specific nick.
